Organism: Cardamine hirsuta
Source: MapMan bin assignment (PLAZA 5.0)

Genes assigned to this bin (2):
- CARHR015640
- CARHR143640

MapMan bin: Cellular respiration > oxidative phosphorylation > cytochrome c reductase complex > component QCR6
Identifier: 2.4.3.5
Parent bin: Cellular respiration > oxidative phosphorylation > cytochrome c reductase complex
